Organism: Fragaria vesca
Source: PlantRegMap (part 1 of 5)
Method: promoter scan with the factor's binding motif, no further support

Genes with the motif in their promoter (6297):
gene00101-v1.0-hybrid gene00104-v1.0-hybrid gene00105-v1.0-hybrid gene00106-v1.0-hybrid gene00108-v1.0-hybrid gene00109-v1.0-hybrid gene00116-v1.0-hybrid gene00123-v1.0-hybrid gene00127-v1.0-hybrid gene00132-v1.0-hybrid gene00135-v1.0-hybrid gene00136-v1.0-hybrid gene00140-v1.0-hybrid gene00141-v1.0-hybrid gene00145-v1.0-hybrid gene00153-v1.0-hybrid gene00156-v1.0-hybrid gene00161-v1.0-hybrid gene00162-v1.0-hybrid gene00176-v1.0-hybrid gene00185-v1.0-hybrid gene00189-v1.0-hybrid gene00204-v1.0-hybrid gene00209-v1.0-hybrid gene00212-v1.0-hybrid
gene00215-v1.0-hybrid gene00217-v1.0-hybrid gene00224-v1.0-hybrid gene00228-v1.0-hybrid gene00231-v1.0-hybrid gene00233-v1.0-hybrid gene00254-v1.0-hybrid gene00255-v1.0-hybrid gene00263-v1.0-hybrid gene00268-v1.0-hybrid gene00269-v1.0-hybrid gene00270-v1.0-hybrid gene00272-v1.0-hybrid gene00276-v1.0-hybrid gene00283-v1.0-hybrid gene00286-v1.0-hybrid gene00288-v1.0-hybrid gene00295-v1.0-hybrid gene00301-v1.0-hybrid gene00303-v1.0-hybrid gene00309-v1.0-hybrid gene00318-v1.0-hybrid gene00319-v1.0-hybrid gene00322-v1.0-hybrid gene00325-v1.0-hybrid
gene00327-v1.0-hybrid gene00330-v1.0-hybrid gene00332-v1.0-hybrid gene00333-v1.0-hybrid gene00335-v1.0-hybrid gene00336-v1.0-hybrid gene00337-v1.0-hybrid gene00347-v1.0-hybrid gene00352-v1.0-hybrid gene00357-v1.0-hybrid gene00358-v1.0-hybrid gene00359-v1.0-hybrid gene00361-v1.0-hybrid gene00368-v1.0-hybrid gene00379-v1.0-hybrid gene00385-v1.0-hybrid gene00389-v1.0-hybrid gene00393-v1.0-hybrid gene00399-v1.0-hybrid gene00401-v1.0-hybrid gene00403-v1.0-hybrid gene00404-v1.0-hybrid gene00405-v1.0-hybrid gene00406-v1.0-hybrid gene00408-v1.0-hybrid
gene00411-v1.0-hybrid gene00413-v1.0-hybrid gene00418-v1.0-hybrid gene00419-v1.0-hybrid gene00427-v1.0-hybrid gene00431-v1.0-hybrid gene00432-v1.0-hybrid gene00433-v1.0-hybrid gene00436-v1.0-hybrid gene00438-v1.0-hybrid gene00440-v1.0-hybrid gene00443-v1.0-hybrid gene00460-v1.0-hybrid gene00463-v1.0-hybrid gene00466-v1.0-hybrid gene00473-v1.0-hybrid gene00475-v1.0-hybrid gene00478-v1.0-hybrid gene00483-v1.0-hybrid gene00487-v1.0-hybrid gene00521-v1.0-hybrid gene00530-v1.0-hybrid gene00532-v1.0-hybrid gene00537-v1.0-hybrid gene00538-v1.0-hybrid
gene00541-v1.0-hybrid gene00548-v1.0-hybrid gene00555-v1.0-hybrid gene00560-v1.0-hybrid gene00562-v1.0-hybrid gene00573-v1.0-hybrid gene00596-v1.0-hybrid gene00601-v1.0-hybrid gene00602-v1.0-hybrid gene00608-v1.0-hybrid gene00610-v1.0-hybrid gene00611-v1.0-hybrid gene00616-v1.0-hybrid gene00629-v1.0-hybrid gene00632-v1.0-hybrid gene00641-v1.0-hybrid gene00652-v1.0-hybrid gene00669-v1.0-hybrid gene00670-v1.0-hybrid gene00671-v1.0-hybrid gene00675-v1.0-hybrid gene00677-v1.0-hybrid gene00696-v1.0-hybrid gene00699-v1.0-hybrid gene00700-v1.0-hybrid
gene00703-v1.0-hybrid gene00704-v1.0-hybrid gene00709-v1.0-hybrid gene00718-v1.0-hybrid gene00720-v1.0-hybrid gene00721-v1.0-hybrid gene00724-v1.0-hybrid gene00732-v1.0-hybrid gene00739-v1.0-hybrid gene00744-v1.0-hybrid gene00747-v1.0-hybrid gene00749-v1.0-hybrid gene00754-v1.0-hybrid gene00763-v1.0-hybrid gene00769-v1.0-hybrid gene00778-v1.0-hybrid gene00779-v1.0-hybrid gene00780-v1.0-hybrid gene00781-v1.0-hybrid gene00784-v1.0-hybrid gene00785-v1.0-hybrid gene00793-v1.0-hybrid gene00799-v1.0-hybrid gene00809-v1.0-hybrid gene00810-v1.0-hybrid
gene00815-v1.0-hybrid gene00816-v1.0-hybrid gene00819-v1.0-hybrid gene00825-v1.0-hybrid gene00826-v1.0-hybrid gene00827-v1.0-hybrid gene00831-v1.0-hybrid gene00833-v1.0-hybrid gene00835-v1.0-hybrid gene00836-v1.0-hybrid gene00837-v1.0-hybrid gene00853-v1.0-hybrid gene00856-v1.0-hybrid gene00868-v1.0-hybrid gene00874-v1.0-hybrid gene00877-v1.0-hybrid gene00878-v1.0-hybrid gene00879-v1.0-hybrid gene00883-v1.0-hybrid gene00884-v1.0-hybrid gene00888-v1.0-hybrid gene00889-v1.0-hybrid gene00896-v1.0-hybrid gene00900-v1.0-hybrid gene00901-v1.0-hybrid
gene00903-v1.0-hybrid gene00908-v1.0-hybrid gene00910-v1.0-hybrid gene00911-v1.0-hybrid gene00923-v1.0-hybrid gene00927-v1.0-hybrid gene00933-v1.0-hybrid gene00942-v1.0-hybrid gene00944-v1.0-hybrid gene00945-v1.0-hybrid gene00948-v1.0-hybrid gene00949-v1.0-hybrid gene00951-v1.0-hybrid gene00952-v1.0-hybrid gene00968-v1.0-hybrid gene00973-v1.0-hybrid gene00974-v1.0-hybrid gene00979-v1.0-hybrid gene00980-v1.0-hybrid gene00981-v1.0-hybrid gene00987-v1.0-hybrid gene00989-v1.0-hybrid gene00994-v1.0-hybrid gene00996-v1.0-hybrid gene00997-v1.0-hybrid
gene01003-v1.0-hybrid gene01004-v1.0-hybrid gene01013-v1.0-hybrid gene01014-v1.0-hybrid gene01023-v1.0-hybrid gene01025-v1.0-hybrid gene01026-v1.0-hybrid gene01028-v1.0-hybrid gene01041-v1.0-hybrid gene01044-v1.0-hybrid gene01045-v1.0-hybrid gene01054-v1.0-hybrid gene01057-v1.0-hybrid gene01062-v1.0-hybrid gene01068-v1.0-hybrid gene01076-v1.0-hybrid gene01084-v1.0-hybrid gene01091-v1.0-hybrid gene01092-v1.0-hybrid gene01097-v1.0-hybrid gene01100-v1.0-hybrid gene01103-v1.0-hybrid gene01105-v1.0-hybrid gene01106-v1.0-hybrid gene01126-v1.0-hybrid
gene01128-v1.0-hybrid gene01129-v1.0-hybrid gene01133-v1.0-hybrid gene01135-v1.0-hybrid gene01136-v1.0-hybrid gene01144-v1.0-hybrid gene01145-v1.0-hybrid gene01148-v1.0-hybrid gene01153-v1.0-hybrid gene01154-v1.0-hybrid gene01161-v1.0-hybrid gene01164-v1.0-hybrid gene01165-v1.0-hybrid gene01168-v1.0-hybrid gene01172-v1.0-hybrid gene01174-v1.0-hybrid gene01177-v1.0-hybrid gene01179-v1.0-hybrid gene01187-v1.0-hybrid gene01188-v1.0-hybrid gene01190-v1.0-hybrid gene01197-v1.0-hybrid gene01199-v1.0-hybrid gene01202-v1.0-hybrid gene01205-v1.0-hybrid
gene01206-v1.0-hybrid gene01208-v1.0-hybrid gene01209-v1.0-hybrid gene01214-v1.0-hybrid gene01215-v1.0-hybrid gene01216-v1.0-hybrid gene01223-v1.0-hybrid gene01234-v1.0-hybrid gene01235-v1.0-hybrid gene01245-v1.0-hybrid gene01248-v1.0-hybrid gene01249-v1.0-hybrid gene01257-v1.0-hybrid gene01263-v1.0-hybrid gene01274-v1.0-hybrid gene01279-v1.0-hybrid gene01280-v1.0-hybrid gene01281-v1.0-hybrid gene01287-v1.0-hybrid gene01298-v1.0-hybrid gene01299-v1.0-hybrid gene01306-v1.0-hybrid gene01314-v1.0-hybrid gene01315-v1.0-hybrid gene01328-v1.0-hybrid
gene01329-v1.0-hybrid gene01332-v1.0-hybrid gene01333-v1.0-hybrid gene01345-v1.0-hybrid gene01355-v1.0-hybrid gene01357-v1.0-hybrid gene01358-v1.0-hybrid gene01359-v1.0-hybrid gene01361-v1.0-hybrid gene01363-v1.0-hybrid gene01366-v1.0-hybrid gene01379-v1.0-hybrid gene01383-v1.0-hybrid gene01387-v1.0-hybrid gene01398-v1.0-hybrid gene01411-v1.0-hybrid gene01418-v1.0-hybrid gene01419-v1.0-hybrid gene01423-v1.0-hybrid gene01440-v1.0-hybrid gene01441-v1.0-hybrid gene01443-v1.0-hybrid gene01444-v1.0-hybrid gene01449-v1.0-hybrid gene01451-v1.0-hybrid
gene01456-v1.0-hybrid gene01465-v1.0-hybrid gene01473-v1.0-hybrid gene01484-v1.0-hybrid gene01491-v1.0-hybrid gene01512-v1.0-hybrid gene01519-v1.0-hybrid gene01520-v1.0-hybrid gene01522-v1.0-hybrid gene01530-v1.0-hybrid gene01531-v1.0-hybrid gene01534-v1.0-hybrid gene01535-v1.0-hybrid gene01537-v1.0-hybrid gene01546-v1.0-hybrid gene01550-v1.0-hybrid gene01551-v1.0-hybrid gene01558-v1.0-hybrid gene01565-v1.0-hybrid gene01578-v1.0-hybrid gene01579-v1.0-hybrid gene01582-v1.0-hybrid gene01583-v1.0-hybrid gene01584-v1.0-hybrid gene01585-v1.0-hybrid
gene01587-v1.0-hybrid gene01593-v1.0-hybrid gene01597-v1.0-hybrid gene01599-v1.0-hybrid gene01601-v1.0-hybrid gene01602-v1.0-hybrid gene01605-v1.0-hybrid gene01606-v1.0-hybrid gene01608-v1.0-hybrid gene01609-v1.0-hybrid gene01614-v1.0-hybrid gene01627-v1.0-hybrid gene01629-v1.0-hybrid gene01632-v1.0-hybrid gene01633-v1.0-hybrid gene01634-v1.0-hybrid gene01636-v1.0-hybrid gene01637-v1.0-hybrid gene01638-v1.0-hybrid gene01658-v1.0-hybrid gene01668-v1.0-hybrid gene01669-v1.0-hybrid gene01670-v1.0-hybrid gene01672-v1.0-hybrid gene01677-v1.0-hybrid
gene01682-v1.0-hybrid gene01684-v1.0-hybrid gene01686-v1.0-hybrid gene01690-v1.0-hybrid gene01698-v1.0-hybrid gene01708-v1.0-hybrid gene01712-v1.0-hybrid gene01713-v1.0-hybrid gene01714-v1.0-hybrid gene01715-v1.0-hybrid gene01718-v1.0-hybrid gene01719-v1.0-hybrid gene01721-v1.0-hybrid gene01725-v1.0-hybrid gene01729-v1.0-hybrid gene01739-v1.0-hybrid gene01744-v1.0-hybrid gene01753-v1.0-hybrid gene01770-v1.0-hybrid gene01774-v1.0-hybrid gene01777-v1.0-hybrid gene01794-v1.0-hybrid gene01796-v1.0-hybrid gene01799-v1.0-hybrid gene01805-v1.0-hybrid
gene01808-v1.0-hybrid gene01810-v1.0-hybrid gene01821-v1.0-hybrid gene01826-v1.0-hybrid gene01831-v1.0-hybrid gene01848-v1.0-hybrid gene01851-v1.0-hybrid gene01861-v1.0-hybrid gene01874-v1.0-hybrid gene01875-v1.0-hybrid gene01876-v1.0-hybrid gene01879-v1.0-hybrid gene01882-v1.0-hybrid gene01885-v1.0-hybrid gene01900-v1.0-hybrid gene01905-v1.0-hybrid gene01909-v1.0-hybrid gene01913-v1.0-hybrid gene01915-v1.0-hybrid gene01917-v1.0-hybrid gene01932-v1.0-hybrid gene01937-v1.0-hybrid gene01938-v1.0-hybrid gene01941-v1.0-hybrid gene01945-v1.0-hybrid
gene01951-v1.0-hybrid gene01959-v1.0-hybrid gene01972-v1.0-hybrid gene01976-v1.0-hybrid gene01978-v1.0-hybrid gene01982-v1.0-hybrid gene01984-v1.0-hybrid gene01992-v1.0-hybrid gene01999-v1.0-hybrid gene02002-v1.0-hybrid gene02003-v1.0-hybrid gene02007-v1.0-hybrid gene02020-v1.0-hybrid gene02023-v1.0-hybrid gene02024-v1.0-hybrid gene02033-v1.0-hybrid gene02038-v1.0-hybrid gene02044-v1.0-hybrid gene02045-v1.0-hybrid gene02046-v1.0-hybrid gene02047-v1.0-hybrid gene02053-v1.0-hybrid gene02057-v1.0-hybrid gene02065-v1.0-hybrid gene02067-v1.0-hybrid
gene02068-v1.0-hybrid gene02083-v1.0-hybrid gene02085-v1.0-hybrid gene02086-v1.0-hybrid gene02088-v1.0-hybrid gene02092-v1.0-hybrid gene02098-v1.0-hybrid gene02107-v1.0-hybrid gene02111-v1.0-hybrid gene02112-v1.0-hybrid gene02117-v1.0-hybrid gene02124-v1.0-hybrid gene02142-v1.0-hybrid gene02144-v1.0-hybrid gene02148-v1.0-hybrid gene02150-v1.0-hybrid gene02153-v1.0-hybrid gene02154-v1.0-hybrid gene02156-v1.0-hybrid gene02169-v1.0-hybrid gene02178-v1.0-hybrid gene02180-v1.0-hybrid gene02181-v1.0-hybrid gene02182-v1.0-hybrid gene02183-v1.0-hybrid
gene02195-v1.0-hybrid gene02196-v1.0-hybrid gene02197-v1.0-hybrid gene02199-v1.0-hybrid gene02215-v1.0-hybrid gene02220-v1.0-hybrid gene02222-v1.0-hybrid gene02224-v1.0-hybrid gene02225-v1.0-hybrid gene02228-v1.0-hybrid gene02234-v1.0-hybrid gene02236-v1.0-hybrid gene02238-v1.0-hybrid gene02241-v1.0-hybrid gene02242-v1.0-hybrid gene02243-v1.0-hybrid gene02248-v1.0-hybrid gene02249-v1.0-hybrid gene02250-v1.0-hybrid gene02255-v1.0-hybrid gene02264-v1.0-hybrid gene02278-v1.0-hybrid gene02280-v1.0-hybrid gene02299-v1.0-hybrid gene02300-v1.0-hybrid
gene02304-v1.0-hybrid gene02310-v1.0-hybrid gene02315-v1.0-hybrid gene02316-v1.0-hybrid gene02317-v1.0-hybrid gene02318-v1.0-hybrid gene02320-v1.0-hybrid gene02330-v1.0-hybrid gene02332-v1.0-hybrid gene02333-v1.0-hybrid gene02340-v1.0-hybrid gene02355-v1.0-hybrid gene02367-v1.0-hybrid gene02375-v1.0-hybrid gene02381-v1.0-hybrid gene02382-v1.0-hybrid gene02388-v1.0-hybrid gene02389-v1.0-hybrid gene02391-v1.0-hybrid gene02392-v1.0-hybrid gene02399-v1.0-hybrid gene02401-v1.0-hybrid gene02402-v1.0-hybrid gene02405-v1.0-hybrid gene02415-v1.0-hybrid
gene02422-v1.0-hybrid gene02428-v1.0-hybrid gene02431-v1.0-hybrid gene02439-v1.0-hybrid gene02444-v1.0-hybrid gene02451-v1.0-hybrid gene02452-v1.0-hybrid gene02457-v1.0-hybrid gene02464-v1.0-hybrid gene02487-v1.0-hybrid gene02493-v1.0-hybrid gene02495-v1.0-hybrid gene02509-v1.0-hybrid gene02513-v1.0-hybrid gene02515-v1.0-hybrid gene02517-v1.0-hybrid gene02524-v1.0-hybrid gene02529-v1.0-hybrid gene02536-v1.0-hybrid gene02539-v1.0-hybrid gene02540-v1.0-hybrid gene02545-v1.0-hybrid gene02550-v1.0-hybrid gene02556-v1.0-hybrid gene02561-v1.0-hybrid
gene02564-v1.0-hybrid gene02566-v1.0-hybrid gene02570-v1.0-hybrid gene02572-v1.0-hybrid gene02590-v1.0-hybrid gene02595-v1.0-hybrid gene02596-v1.0-hybrid gene02599-v1.0-hybrid gene02609-v1.0-hybrid gene02615-v1.0-hybrid gene02621-v1.0-hybrid gene02630-v1.0-hybrid gene02631-v1.0-hybrid gene02635-v1.0-hybrid gene02651-v1.0-hybrid gene02653-v1.0-hybrid gene02671-v1.0-hybrid gene02672-v1.0-hybrid gene02674-v1.0-hybrid gene02678-v1.0-hybrid gene02692-v1.0-hybrid gene02694-v1.0-hybrid gene02698-v1.0-hybrid gene02701-v1.0-hybrid gene02702-v1.0-hybrid
gene02709-v1.0-hybrid gene02710-v1.0-hybrid gene02714-v1.0-hybrid gene02719-v1.0-hybrid gene02730-v1.0-hybrid gene02731-v1.0-hybrid gene02776-v1.0-hybrid gene02778-v1.0-hybrid gene02780-v1.0-hybrid gene02783-v1.0-hybrid gene02784-v1.0-hybrid gene03007-v1.0-hybrid gene03028-v1.0-hybrid gene03041-v1.0-hybrid gene03047-v1.0-hybrid gene03060-v1.0-hybrid gene03061-v1.0-hybrid gene03062-v1.0-hybrid gene03068-v1.0-hybrid gene03070-v1.0-hybrid gene03073-v1.0-hybrid gene03074-v1.0-hybrid gene03085-v1.0-hybrid gene03086-v1.0-hybrid gene03089-v1.0-hybrid
gene03093-v1.0-hybrid gene03094-v1.0-hybrid gene03110-v1.0-hybrid gene03114-v1.0-hybrid gene03119-v1.0-hybrid gene03122-v1.0-hybrid gene03126-v1.0-hybrid gene03127-v1.0-hybrid gene03128-v1.0-hybrid gene03130-v1.0-hybrid gene03140-v1.0-hybrid gene03145-v1.0-hybrid gene03149-v1.0-hybrid gene03155-v1.0-hybrid gene03156-v1.0-hybrid gene03162-v1.0-hybrid gene03176-v1.0-hybrid gene03185-v1.0-hybrid gene03187-v1.0-hybrid gene03200-v1.0-hybrid gene03202-v1.0-hybrid gene03211-v1.0-hybrid gene03222-v1.0-hybrid gene03229-v1.0-hybrid gene03231-v1.0-hybrid
gene03237-v1.0-hybrid gene03241-v1.0-hybrid gene03244-v1.0-hybrid gene03245-v1.0-hybrid gene03255-v1.0-hybrid gene03258-v1.0-hybrid gene03259-v1.0-hybrid gene03273-v1.0-hybrid gene03277-v1.0-hybrid gene03284-v1.0-hybrid gene03287-v1.0-hybrid gene03288-v1.0-hybrid gene03291-v1.0-hybrid gene03293-v1.0-hybrid gene03294-v1.0-hybrid gene03305-v1.0-hybrid gene03308-v1.0-hybrid gene03310-v1.0-hybrid gene03312-v1.0-hybrid gene03315-v1.0-hybrid gene03316-v1.0-hybrid gene03319-v1.0-hybrid gene03320-v1.0-hybrid gene03328-v1.0-hybrid gene03335-v1.0-hybrid
gene03347-v1.0-hybrid gene03358-v1.0-hybrid gene03359-v1.0-hybrid gene03360-v1.0-hybrid gene03370-v1.0-hybrid gene03372-v1.0-hybrid gene03375-v1.0-hybrid gene03377-v1.0-hybrid gene03378-v1.0-hybrid gene03387-v1.0-hybrid gene03393-v1.0-hybrid gene03397-v1.0-hybrid gene03414-v1.0-hybrid gene03417-v1.0-hybrid gene03427-v1.0-hybrid gene03433-v1.0-hybrid gene03438-v1.0-hybrid gene03439-v1.0-hybrid gene03448-v1.0-hybrid gene03450-v1.0-hybrid gene03459-v1.0-hybrid gene03460-v1.0-hybrid gene03463-v1.0-hybrid gene03487-v1.0-hybrid gene03488-v1.0-hybrid
gene03489-v1.0-hybrid gene03496-v1.0-hybrid gene03501-v1.0-hybrid gene03503-v1.0-hybrid gene03506-v1.0-hybrid gene03508-v1.0-hybrid gene03517-v1.0-hybrid gene03525-v1.0-hybrid gene03527-v1.0-hybrid gene03531-v1.0-hybrid gene03547-v1.0-hybrid gene03548-v1.0-hybrid gene03554-v1.0-hybrid gene03569-v1.0-hybrid gene03577-v1.0-hybrid gene03578-v1.0-hybrid gene03585-v1.0-hybrid gene03588-v1.0-hybrid gene03592-v1.0-hybrid gene03605-v1.0-hybrid gene03606-v1.0-hybrid gene03611-v1.0-hybrid gene03618-v1.0-hybrid gene03620-v1.0-hybrid gene03627-v1.0-hybrid
gene03632-v1.0-hybrid gene03640-v1.0-hybrid gene03642-v1.0-hybrid gene03668-v1.0-hybrid gene03671-v1.0-hybrid gene03673-v1.0-hybrid gene03677-v1.0-hybrid gene03678-v1.0-hybrid gene03683-v1.0-hybrid gene03700-v1.0-hybrid gene03704-v1.0-hybrid gene03708-v1.0-hybrid gene03712-v1.0-hybrid gene03716-v1.0-hybrid gene03717-v1.0-hybrid gene03720-v1.0-hybrid gene03721-v1.0-hybrid gene03729-v1.0-hybrid gene03733-v1.0-hybrid gene03734-v1.0-hybrid gene03744-v1.0-hybrid gene03751-v1.0-hybrid gene03756-v1.0-hybrid gene03759-v1.0-hybrid gene03762-v1.0-hybrid
gene03763-v1.0-hybrid gene03768-v1.0-hybrid gene03775-v1.0-hybrid gene03781-v1.0-hybrid gene03786-v1.0-hybrid gene03789-v1.0-hybrid gene03799-v1.0-hybrid gene03807-v1.0-hybrid gene03809-v1.0-hybrid gene03817-v1.0-hybrid gene03834-v1.0-hybrid gene03840-v1.0-hybrid gene03846-v1.0-hybrid gene03847-v1.0-hybrid gene03848-v1.0-hybrid gene03870-v1.0-hybrid gene03872-v1.0-hybrid gene03879-v1.0-hybrid gene03885-v1.0-hybrid gene03888-v1.0-hybrid gene03889-v1.0-hybrid gene03890-v1.0-hybrid gene03893-v1.0-hybrid gene03921-v1.0-hybrid gene03923-v1.0-hybrid
gene03928-v1.0-hybrid gene03932-v1.0-hybrid gene03933-v1.0-hybrid gene03936-v1.0-hybrid gene03938-v1.0-hybrid gene03941-v1.0-hybrid gene03944-v1.0-hybrid gene03955-v1.0-hybrid gene03956-v1.0-hybrid gene03962-v1.0-hybrid gene03966-v1.0-hybrid gene03970-v1.0-hybrid gene03971-v1.0-hybrid gene03973-v1.0-hybrid gene03976-v1.0-hybrid gene03977-v1.0-hybrid gene03979-v1.0-hybrid gene03980-v1.0-hybrid gene04162-v1.0-hybrid gene04167-v1.0-hybrid gene04176-v1.0-hybrid gene04185-v1.0-hybrid gene04186-v1.0-hybrid gene04188-v1.0-hybrid gene04196-v1.0-hybrid
gene04197-v1.0-hybrid gene04200-v1.0-hybrid gene04215-v1.0-hybrid gene04218-v1.0-hybrid gene04228-v1.0-hybrid gene04229-v1.0-hybrid gene04233-v1.0-hybrid gene04239-v1.0-hybrid gene04260-v1.0-hybrid gene04262-v1.0-hybrid gene04264-v1.0-hybrid gene04270-v1.0-hybrid gene04272-v1.0-hybrid gene04277-v1.0-hybrid gene04282-v1.0-hybrid gene04287-v1.0-hybrid gene04288-v1.0-hybrid gene04289-v1.0-hybrid gene04293-v1.0-hybrid gene04298-v1.0-hybrid gene04299-v1.0-hybrid gene04300-v1.0-hybrid gene04304-v1.0-hybrid gene04313-v1.0-hybrid gene04315-v1.0-hybrid
gene04325-v1.0-hybrid gene04332-v1.0-hybrid gene04336-v1.0-hybrid gene04338-v1.0-hybrid gene04350-v1.0-hybrid gene04361-v1.0-hybrid gene04362-v1.0-hybrid gene04371-v1.0-hybrid gene04377-v1.0-hybrid gene04379-v1.0-hybrid gene04380-v1.0-hybrid gene04392-v1.0-hybrid gene04403-v1.0-hybrid gene04405-v1.0-hybrid gene04414-v1.0-hybrid gene04437-v1.0-hybrid gene04441-v1.0-hybrid gene04448-v1.0-hybrid gene04449-v1.0-hybrid gene04450-v1.0-hybrid gene04452-v1.0-hybrid gene04453-v1.0-hybrid gene04454-v1.0-hybrid gene04455-v1.0-hybrid gene04458-v1.0-hybrid
gene04481-v1.0-hybrid gene04482-v1.0-hybrid gene04486-v1.0-hybrid gene04525-v1.0-hybrid gene04529-v1.0-hybrid gene04543-v1.0-hybrid gene04545-v1.0-hybrid gene04553-v1.0-hybrid gene04554-v1.0-hybrid gene04556-v1.0-hybrid gene04560-v1.0-hybrid gene04565-v1.0-hybrid gene04567-v1.0-hybrid gene04568-v1.0-hybrid gene04569-v1.0-hybrid gene04767-v1.0-hybrid gene04772-v1.0-hybrid gene04774-v1.0-hybrid gene04775-v1.0-hybrid gene04781-v1.0-hybrid gene04795-v1.0-hybrid gene04796-v1.0-hybrid gene04800-v1.0-hybrid gene04810-v1.0-hybrid gene04815-v1.0-hybrid
gene04818-v1.0-hybrid gene04839-v1.0-hybrid gene04849-v1.0-hybrid gene04858-v1.0-hybrid gene04863-v1.0-hybrid gene04877-v1.0-hybrid gene04878-v1.0-hybrid gene04893-v1.0-hybrid gene04897-v1.0-hybrid gene04913-v1.0-hybrid gene04915-v1.0-hybrid gene04916-v1.0-hybrid gene04917-v1.0-hybrid gene04926-v1.0-hybrid gene04937-v1.0-hybrid gene04940-v1.0-hybrid gene04941-v1.0-hybrid gene04946-v1.0-hybrid gene04947-v1.0-hybrid gene04956-v1.0-hybrid gene04969-v1.0-hybrid gene04970-v1.0-hybrid gene04977-v1.0-hybrid gene04981-v1.0-hybrid gene04988-v1.0-hybrid
gene04993-v1.0-hybrid gene04994-v1.0-hybrid gene05000-v1.0-hybrid gene05010-v1.0-hybrid gene05011-v1.0-hybrid gene05012-v1.0-hybrid gene05014-v1.0-hybrid gene05016-v1.0-hybrid gene05017-v1.0-hybrid gene05019-v1.0-hybrid gene05030-v1.0-hybrid gene05031-v1.0-hybrid gene05033-v1.0-hybrid gene05045-v1.0-hybrid gene05050-v1.0-hybrid gene05052-v1.0-hybrid gene05053-v1.0-hybrid gene05055-v1.0-hybrid gene05056-v1.0-hybrid gene05059-v1.0-hybrid gene05060-v1.0-hybrid gene05078-v1.0-hybrid gene05086-v1.0-hybrid gene05093-v1.0-hybrid gene05108-v1.0-hybrid
gene05110-v1.0-hybrid gene05114-v1.0-hybrid gene05117-v1.0-hybrid gene05118-v1.0-hybrid gene05121-v1.0-hybrid gene05125-v1.0-hybrid gene05126-v1.0-hybrid gene05135-v1.0-hybrid gene05137-v1.0-hybrid gene05138-v1.0-hybrid gene05139-v1.0-hybrid gene05145-v1.0-hybrid gene05146-v1.0-hybrid gene05155-v1.0-hybrid gene05157-v1.0-hybrid gene05158-v1.0-hybrid gene05164-v1.0-hybrid gene05167-v1.0-hybrid gene05170-v1.0-hybrid gene05181-v1.0-hybrid gene05187-v1.0-hybrid gene05190-v1.0-hybrid gene05194-v1.0-hybrid gene05195-v1.0-hybrid gene05200-v1.0-hybrid
gene05201-v1.0-hybrid gene05207-v1.0-hybrid gene05216-v1.0-hybrid gene05225-v1.0-hybrid gene05227-v1.0-hybrid gene05230-v1.0-hybrid gene05245-v1.0-hybrid gene05247-v1.0-hybrid gene05250-v1.0-hybrid gene05251-v1.0-hybrid gene05252-v1.0-hybrid gene05265-v1.0-hybrid gene05270-v1.0-hybrid gene05274-v1.0-hybrid gene05275-v1.0-hybrid gene05278-v1.0-hybrid gene05288-v1.0-hybrid gene05292-v1.0-hybrid gene05310-v1.0-hybrid gene05311-v1.0-hybrid gene05312-v1.0-hybrid gene05316-v1.0-hybrid gene05327-v1.0-hybrid gene05334-v1.0-hybrid gene05337-v1.0-hybrid
gene05340-v1.0-hybrid gene05344-v1.0-hybrid gene05345-v1.0-hybrid gene05348-v1.0-hybrid gene05371-v1.0-hybrid gene05374-v1.0-hybrid gene05389-v1.0-hybrid gene05395-v1.0-hybrid gene05396-v1.0-hybrid gene05413-v1.0-hybrid gene05420-v1.0-hybrid gene05425-v1.0-hybrid gene05450-v1.0-hybrid gene05453-v1.0-hybrid gene05457-v1.0-hybrid gene05465-v1.0-hybrid gene05467-v1.0-hybrid gene05468-v1.0-hybrid gene05469-v1.0-hybrid gene05470-v1.0-hybrid gene05471-v1.0-hybrid gene05480-v1.0-hybrid gene05481-v1.0-hybrid gene05496-v1.0-hybrid gene05498-v1.0-hybrid
gene05500-v1.0-hybrid gene05506-v1.0-hybrid gene05509-v1.0-hybrid gene05513-v1.0-hybrid gene05515-v1.0-hybrid gene05517-v1.0-hybrid gene05533-v1.0-hybrid gene05538-v1.0-hybrid gene05539-v1.0-hybrid gene05544-v1.0-hybrid gene05545-v1.0-hybrid gene05546-v1.0-hybrid gene05549-v1.0-hybrid gene05552-v1.0-hybrid gene05570-v1.0-hybrid gene05573-v1.0-hybrid gene05598-v1.0-hybrid gene05605-v1.0-hybrid gene05608-v1.0-hybrid gene05609-v1.0-hybrid gene05621-v1.0-hybrid gene05624-v1.0-hybrid gene05625-v1.0-hybrid gene05644-v1.0-hybrid gene05652-v1.0-hybrid
gene05660-v1.0-hybrid gene05668-v1.0-hybrid gene05673-v1.0-hybrid gene05675-v1.0-hybrid gene05679-v1.0-hybrid gene05681-v1.0-hybrid gene05684-v1.0-hybrid gene05685-v1.0-hybrid gene05688-v1.0-hybrid gene05694-v1.0-hybrid gene05704-v1.0-hybrid gene05705-v1.0-hybrid gene05708-v1.0-hybrid gene05711-v1.0-hybrid gene05716-v1.0-hybrid gene05722-v1.0-hybrid gene05725-v1.0-hybrid gene05727-v1.0-hybrid gene05729-v1.0-hybrid gene05733-v1.0-hybrid gene05744-v1.0-hybrid gene05745-v1.0-hybrid gene05756-v1.0-hybrid gene05774-v1.0-hybrid gene05776-v1.0-hybrid
gene05791-v1.0-hybrid gene05796-v1.0-hybrid gene05797-v1.0-hybrid gene05815-v1.0-hybrid gene05816-v1.0-hybrid gene05824-v1.0-hybrid gene05838-v1.0-hybrid gene05839-v1.0-hybrid gene05847-v1.0-hybrid gene05849-v1.0-hybrid gene05861-v1.0-hybrid gene05864-v1.0-hybrid gene05867-v1.0-hybrid gene05883-v1.0-hybrid gene05885-v1.0-hybrid gene05887-v1.0-hybrid gene05888-v1.0-hybrid gene05896-v1.0-hybrid gene05902-v1.0-hybrid gene05906-v1.0-hybrid gene05909-v1.0-hybrid gene05911-v1.0-hybrid gene05939-v1.0-hybrid gene05940-v1.0-hybrid gene05943-v1.0-hybrid
gene05948-v1.0-hybrid gene05960-v1.0-hybrid gene05961-v1.0-hybrid gene05962-v1.0-hybrid gene05964-v1.0-hybrid gene05970-v1.0-hybrid gene05974-v1.0-hybrid gene05984-v1.0-hybrid gene06008-v1.0-hybrid gene06011-v1.0-hybrid gene06020-v1.0-hybrid gene06025-v1.0-hybrid gene06027-v1.0-hybrid gene06035-v1.0-hybrid gene06043-v1.0-hybrid gene06045-v1.0-hybrid gene06047-v1.0-hybrid gene06049-v1.0-hybrid gene06059-v1.0-hybrid gene06070-v1.0-hybrid gene06076-v1.0-hybrid gene06078-v1.0-hybrid gene06083-v1.0-hybrid gene06094-v1.0-hybrid gene06111-v1.0-hybrid
gene06117-v1.0-hybrid gene06119-v1.0-hybrid gene06121-v1.0-hybrid gene06123-v1.0-hybrid gene06125-v1.0-hybrid gene06139-v1.0-hybrid gene06143-v1.0-hybrid gene06146-v1.0-hybrid gene06150-v1.0-hybrid gene06153-v1.0-hybrid gene06165-v1.0-hybrid gene06166-v1.0-hybrid gene06169-v1.0-hybrid gene06290-v1.0-hybrid gene06292-v1.0-hybrid gene06298-v1.0-hybrid gene06299-v1.0-hybrid gene06304-v1.0-hybrid gene06305-v1.0-hybrid gene06313-v1.0-hybrid gene06316-v1.0-hybrid gene06317-v1.0-hybrid gene06321-v1.0-hybrid gene06322-v1.0-hybrid gene06330-v1.0-hybrid
gene06331-v1.0-hybrid gene06332-v1.0-hybrid gene06341-v1.0-hybrid gene06343-v1.0-hybrid gene06348-v1.0-hybrid gene06349-v1.0-hybrid gene06350-v1.0-hybrid gene06352-v1.0-hybrid gene06365-v1.0-hybrid gene06378-v1.0-hybrid gene06379-v1.0-hybrid gene06386-v1.0-hybrid gene06391-v1.0-hybrid gene06400-v1.0-hybrid gene06402-v1.0-hybrid gene06403-v1.0-hybrid gene06404-v1.0-hybrid gene06405-v1.0-hybrid gene06407-v1.0-hybrid gene06411-v1.0-hybrid gene06412-v1.0-hybrid gene06419-v1.0-hybrid gene06422-v1.0-hybrid gene06426-v1.0-hybrid gene06429-v1.0-hybrid
gene06434-v1.0-hybrid gene06438-v1.0-hybrid gene06445-v1.0-hybrid gene06447-v1.0-hybrid gene06451-v1.0-hybrid gene06461-v1.0-hybrid gene06464-v1.0-hybrid gene06465-v1.0-hybrid gene06468-v1.0-hybrid gene06469-v1.0-hybrid gene06470-v1.0-hybrid gene06476-v1.0-hybrid gene06478-v1.0-hybrid gene06482-v1.0-hybrid gene06495-v1.0-hybrid gene06507-v1.0-hybrid gene06508-v1.0-hybrid gene06510-v1.0-hybrid gene06514-v1.0-hybrid gene06518-v1.0-hybrid gene06523-v1.0-hybrid gene06532-v1.0-hybrid gene06533-v1.0-hybrid gene06534-v1.0-hybrid gene06539-v1.0-hybrid
gene06551-v1.0-hybrid gene06552-v1.0-hybrid gene06554-v1.0-hybrid gene06559-v1.0-hybrid gene06562-v1.0-hybrid gene06563-v1.0-hybrid gene06573-v1.0-hybrid gene06576-v1.0-hybrid gene06598-v1.0-hybrid gene06603-v1.0-hybrid gene06604-v1.0-hybrid gene06622-v1.0-hybrid gene06624-v1.0-hybrid gene06626-v1.0-hybrid gene06627-v1.0-hybrid gene06630-v1.0-hybrid gene06632-v1.0-hybrid gene06645-v1.0-hybrid gene06653-v1.0-hybrid gene06660-v1.0-hybrid gene06661-v1.0-hybrid gene06663-v1.0-hybrid gene06664-v1.0-hybrid gene06665-v1.0-hybrid gene06673-v1.0-hybrid
gene06674-v1.0-hybrid gene06675-v1.0-hybrid gene06676-v1.0-hybrid gene06678-v1.0-hybrid gene06685-v1.0-hybrid gene06686-v1.0-hybrid gene06688-v1.0-hybrid gene06691-v1.0-hybrid gene06701-v1.0-hybrid gene06721-v1.0-hybrid gene06723-v1.0-hybrid gene06726-v1.0-hybrid gene06732-v1.0-hybrid gene06733-v1.0-hybrid gene06736-v1.0-hybrid gene06737-v1.0-hybrid gene06743-v1.0-hybrid gene06746-v1.0-hybrid gene06761-v1.0-hybrid gene06762-v1.0-hybrid gene06766-v1.0-hybrid gene06779-v1.0-hybrid gene06783-v1.0-hybrid gene06792-v1.0-hybrid gene06794-v1.0-hybrid
gene06804-v1.0-hybrid gene06807-v1.0-hybrid gene06808-v1.0-hybrid gene06810-v1.0-hybrid gene06812-v1.0-hybrid gene06825-v1.0-hybrid gene06828-v1.0-hybrid gene06839-v1.0-hybrid gene06843-v1.0-hybrid gene06850-v1.0-hybrid gene06854-v1.0-hybrid gene06858-v1.0-hybrid gene06862-v1.0-hybrid gene06868-v1.0-hybrid gene06870-v1.0-hybrid gene06872-v1.0-hybrid gene06879-v1.0-hybrid gene06895-v1.0-hybrid gene06896-v1.0-hybrid gene06916-v1.0-hybrid gene06918-v1.0-hybrid gene06919-v1.0-hybrid gene06920-v1.0-hybrid gene06925-v1.0-hybrid gene07032-v1.0-hybrid
gene07033-v1.0-hybrid gene07035-v1.0-hybrid gene07042-v1.0-hybrid gene07043-v1.0-hybrid gene07046-v1.0-hybrid gene07054-v1.0-hybrid gene07057-v1.0-hybrid gene07058-v1.0-hybrid gene07060-v1.0-hybrid gene07070-v1.0-hybrid gene07078-v1.0-hybrid gene07083-v1.0-hybrid gene07084-v1.0-hybrid gene07330-v1.0-hybrid gene07331-v1.0-hybrid gene07335-v1.0-hybrid gene07336-v1.0-hybrid gene07337-v1.0-hybrid gene07340-v1.0-hybrid gene07341-v1.0-hybrid gene07343-v1.0-hybrid gene07347-v1.0-hybrid gene07348-v1.0-hybrid gene07351-v1.0-hybrid gene07363-v1.0-hybrid
gene07377-v1.0-hybrid gene07380-v1.0-hybrid gene07381-v1.0-hybrid gene07384-v1.0-hybrid gene07391-v1.0-hybrid gene07404-v1.0-hybrid gene07407-v1.0-hybrid gene07410-v1.0-hybrid gene07411-v1.0-hybrid gene07416-v1.0-hybrid gene07418-v1.0-hybrid gene07428-v1.0-hybrid gene07430-v1.0-hybrid gene07433-v1.0-hybrid gene07434-v1.0-hybrid gene07435-v1.0-hybrid gene07437-v1.0-hybrid gene07438-v1.0-hybrid gene07442-v1.0-hybrid gene07451-v1.0-hybrid gene07452-v1.0-hybrid gene07453-v1.0-hybrid gene07454-v1.0-hybrid gene07455-v1.0-hybrid gene07456-v1.0-hybrid
gene07459-v1.0-hybrid gene07464-v1.0-hybrid gene07471-v1.0-hybrid gene07473-v1.0-hybrid gene07475-v1.0-hybrid gene07496-v1.0-hybrid gene07498-v1.0-hybrid gene07499-v1.0-hybrid gene07508-v1.0-hybrid gene07512-v1.0-hybrid gene07513-v1.0-hybrid gene07514-v1.0-hybrid gene07521-v1.0-hybrid gene07523-v1.0-hybrid gene07531-v1.0-hybrid gene07540-v1.0-hybrid gene07542-v1.0-hybrid gene07543-v1.0-hybrid gene07544-v1.0-hybrid gene07546-v1.0-hybrid gene07550-v1.0-hybrid gene07561-v1.0-hybrid gene07563-v1.0-hybrid gene07566-v1.0-hybrid gene07568-v1.0-hybrid

Regulon: gene26628-v1.0-hybrid targets
